# Phytohormone action > abscisic acid > perception and signalling > signal transducer (AIP2)

Organism: Citrus clementina
Source: MapMan bin assignment (PLAZA 5.0)

Genes assigned to this bin (1):
- LOC18055604 (E3 ubiquitin-protein ligase AIP2)

Identifier: 11.1.2.2
Parent bin: Phytohormone action > abscisic acid > perception and signalling
